Organism: Massarina eburnea CBS 473.64. Proteins placed by automatic annotation (unreviewed entries).

Sub-pathway: acetoacetate from (S)-3-hydroxy-3-methylglutaryl-CoA
Step 1 of 1: hydroxymethylglutaryl-CoA lyase (EC 4.1.3.4). Genes: P280DRAFT_473079 (A0A6A6RPM5)
  (3S)-3-hydroxy-3-methylglutaryl-CoA = acetoacetate + acetyl-CoA [RHEA:24404]

Pathway: (S)-3-hydroxy-3-methylglutaryl-CoA degradation (metabolic intermediate metabolism) in Massarina eburnea CBS 473.64.
